5-phospho-alpha-D-ribose 1-diphosphate biosynthesis in Globicatella sulfidifaciens DSM 15739

Class: Metabolic intermediate biosynthesis. Proteins placed by automatic annotation (unreviewed entries).

Sub-pathway: 5-phospho-alpha-D-ribose 1-diphosphate from D-ribose 5-phosphate (route I)
Step 1 of 1: ribose-phosphate diphosphokinase (EC 2.7.6.1). Genes: prs (SAMN02746011_00585, A0A1T4K7T5)
  D-ribose 5-phosphate + ATP = 5-phospho-alpha-D-ribose 1-diphosphate + AMP + H(+) [RHEA:15609]

Not placed at a step:
Member: phosphopentomutase (EC 5.4.2.7). Genes: deoB (SAMN02746011_00760, A0A1T4KLG1)
  2-deoxy-alpha-D-ribose 1-phosphate = 2-deoxy-D-ribose 5-phosphate [RHEA:27658]
  alpha-D-ribose 1-phosphate = D-ribose 5-phosphate [RHEA:18793]
